Glutathione metabolism in Pectobacterium fontis

Class: Sulfur metabolism. Proteins placed by automatic annotation (unreviewed entries).

Member: glutathione gamma-glutamate hydrolase (EC 3.4.19.13); gamma-glutamyltransferase (EC 2.3.2.2). Genes: OI69_10785 (A0A7V8IIP3)
  an S-substituted glutathione + H2O = an S-substituted L-cysteinylglycine + L-glutamate [RHEA:59468]
  glutathione + H2O = L-cysteinylglycine + L-glutamate [RHEA:28807]
  an N-terminal (5-L-glutamyl)-[peptide] + an alpha-amino acid = 5-L-glutamyl amino acid + an N-terminal L-alpha-aminoacyl-[peptide] [RHEA:23904]
